Lipopolysaccharide biosynthesis in Capnocytophaga granulosa

Class: Bacterial outer membrane biogenesis. Proteins placed by automatic annotation (unreviewed entries).

Member: 3-deoxy-8-phosphooctulonate synthase (EC 2.5.1.55). Genes: SAMN05444420_102458 (A0A1H2UA57)
  D-arabinose 5-phosphate + phosphoenolpyruvate + H2O = 3-deoxy-alpha-D-manno-2-octulosonate-8-phosphate + phosphate [RHEA:14053]
